A KEGG organism pathway
Organism: Sphingomonas panacisoli (Prokaryotes > Bacteria > Alphaproteobacteria > Sphingomonas)
Projected from a reference pathway through KEGG orthologs, so not all of it need apply to this organism.
Only part of this genome's gene assignments is listed here.

Reaction sequence 1
(1) 5-Phospho-alpha-D-ribose 1-diphosphate <=> 1-(5-Phospho-D-ribosyl)-ATP. 1-(5-Phospho-D-ribosyl)-ATP + Diphosphate <=> ATP + 5-Phospho-alpha-D-ribose 1-diphosphate (R01071, EC 2.4.2.17). Catalysed by ATP phosphoribosyltransferase: FPZ24_02320.
(2) 1-(5-Phospho-D-ribosyl)-ATP => Phosphoribosyl-AMP. 1-(5-Phospho-D-ribosyl)-ATP + H2O <=> Phosphoribosyl-AMP + Diphosphate (R04035, EC 3.6.1.31). Catalysed by phosphoribosyl-ATP pyrophosphohydrolase: FPZ24_03360.
(3) Phosphoribosyl-AMP => 5-(5-Phospho-D-ribosylaminoformimino)-1-(5-phosphoribosyl)-imidazole-4-carboxamide. Phosphoribosyl-AMP + H2O <=> 5-(5-Phospho-D-ribosylaminoformimino)-1-(5-phosphoribosyl)-imidazole-4-carboxamide (R04037, EC 3.5.4.19). Catalysed by phosphoribosyl-AMP cyclohydrolase: hisI (FPZ24_07870).
(4) 5-(5-Phospho-D-ribosylaminoformimino)-1-(5-phosphoribosyl)-imidazole-4-carboxamide <=> N-(5'-Phospho-D-1'-ribulosylformimino)-5-amino-1-(5''-phospho-D-ribosyl)-4-imidazolecarboxamide (R04640, EC 5.3.1.16). Catalysed by phosphoribosylformimino-5-aminoimidazole carboxamide ribotide isomerase: hisA (FPZ24_03375).
(5) N-(5'-Phospho-D-1'-ribulosylformimino)-5-amino-1-(5''-phospho-D-ribosyl)-4-imidazolecarboxamide => D-erythro-1-(Imidazol-4-yl)glycerol 3-phosphate. N-(5'-Phospho-D-1'-ribulosylformimino)-5-amino-1-(5''-phospho-D-ribosyl)-4-imidazolecarboxamide + L-Glutamine <=> D-erythro-1-(Imidazol-4-yl)glycerol 3-phosphate + 1-(5'-Phosphoribosyl)-5-amino-4-imidazolecarboxamide + L-Glutamate (R04558, EC 4.3.2.10). Catalysed by imidazole glycerol-phosphate synthase subunit HisF: hisF (FPZ24_03370), FPZ24_05170; imidazole glycerol-phosphate synthase subunit HisH: hisH (FPZ24_03380), hisH (FPZ24_05165).
(6) D-erythro-1-(Imidazol-4-yl)glycerol 3-phosphate => 3-(Imidazol-4-yl)-2-oxopropyl phosphate. D-erythro-1-(Imidazol-4-yl)glycerol 3-phosphate <=> 3-(Imidazol-4-yl)-2-oxopropyl phosphate + H2O (R03457, EC 4.2.1.19). Catalysed by imidazoleglycerol-phosphate dehydratase: hisB (FPZ24_03385).
(7) 3-(Imidazol-4-yl)-2-oxopropyl phosphate <=> L-Histidinol phosphate. L-Histidinol phosphate + 2-Oxoglutarate <=> 3-(Imidazol-4-yl)-2-oxopropyl phosphate + L-Glutamate (R03243, EC 2.6.1.9). Catalysed by histidinol-phosphate aminotransferase: FPZ24_14365.
(8) L-Histidinol phosphate => L-Histidinol. L-Histidinol phosphate + H2O <=> L-Histidinol + Orthophosphate (R03013, EC 3.1.3.15). Catalysed by histidinol-phosphatase: hisN (FPZ24_16030).
(9) L-Histidinol => L-Histidinal. L-Histidinol + NAD+ <=> L-Histidinal + NADH + H+ (R03012, EC 1.1.1.23). Catalysed by histidinol dehydrogenase: hisD (FPZ24_02315).
(10) L-Histidinal => L-Histidine. L-Histidinal + H2O + NAD+ <=> L-Histidine + NADH + H+ (R01163, EC 1.1.1.23). Catalysed by histidinol dehydrogenase: hisD.

Further reactions
  L-Glutamate + L-Cysteine => gamma-L-Glutamyl-L-cysteine. ATP + L-Glutamate + L-Cysteine <=> ADP + Orthophosphate + gamma-L-Glutamyl-L-cysteine (R00894, EC 6.3.2.2). Catalysed by glutamate---cysteine ligase: FPZ24_12655.
  L-Histidine => Hercynine. L-Histidine + 3 S-Adenosyl-L-methionine + H+ <=> Hercynine + 3 S-Adenosyl-L-homocysteine (R01169, EC 2.1.1.44). Catalysed by L-histidine Nalpha-methyltransferase: egtD (FPZ24_01285).
  Imidazole-4-acetaldehyde => Imidazole-4-acetate. Imidazole-4-acetaldehyde + NAD+ + H2O <=> Imidazole-4-acetate + NADH + H+ (R04065, EC 1.2.1.3). Catalysed by aldehyde dehydrogenase (NAD+): FPZ24_02960.
  N-Methylhistamine => Methylimidazole acetaldehyde. N-Methylhistamine + H2O + Oxygen <=> Methylimidazole acetaldehyde + Ammonia + Hydrogen peroxide (R04674, EC 1.4.3.4). Catalysed by monoamine oxidase: FPZ24_14360.

The pathway described above: Histidine metabolism - Sphingomonas panacisoli
KEGG pathway spai00340
Class: Metabolism > Amino acid metabolism

Modules complete in this genome
  Histidine biosynthesis, PRPP => histidine (M00026)
